EMBL GEMs Lutispora thermophila DSM 19022: Exchange and demand reactions
Organism: Lutispora thermophila DSM 19022
142 reactions.

Boundary reactions, extracellular space, both ways: (S)-Propane-1,2-diol; H2O; H+; 2-Oxobutanoate; 2-Phosphoglycolate; L-Leucine; 3'-AMP; 3'-cmp; 3'-GMP; 3-Methylbutanoic acid; 3'-UMP; L-Alanine; Chloride; 5-Methylthio-D-ribose; L-Arabinose; 4-Aminobutanoate; Acetoacetate; Acetaldehyde; Acetate; Phosphate; Riboflavin; O-Acetyl-L-serine; Ammonium; Adenine; Agmatine; L-Malate; D-Alanyl-D-alanine; L-Cysteine; D-Alanine; Glycine; L-Serine; L-Threonine; L-Arginine; Allantoin; Cys-Gly; D Arabinose; Fe3+; L-Lysine; Ornithine; L-Aspartate; Potassium; L-Proline; Methanol; Butanol; Butyrate (n-C4:0); Benzoate; Calcium; 1,5-Diaminopentane; Cellulose (n=6 repeating units); Choline sulfate; Citrate; Magnesium; Mn2+; Co2+; Zinc; Succinate; Formate; Oxalate; CO2; Coenzyme A; Cu2+; Cu+; O2; L-Glutamate; Diacetyl; Dihydroxyacetone; D-Lactate; D-Serine; Ethanolamine; Ethanol; H2; Formaldehyde; Fe2+; Enterochelin; Fe-enterobactin; Folate; Fumarate; D-Glucose 1-phosphate; Sn-Glycero-3-phosphoethanolamine; D-Galactose; Galactitol; Reduced glutathione; D-Glucuronate; D-Glyceraldehyde; Glycine betaine; Glycolate; Glycerol; Oxidized glutathione; Hydrogen peroxide; Guanine; Hydrogen sulfide; 4-Hydroxyphenylacetate; Hypoxanthine; Hexanoate (n-C6:0); Isocitrate; Indole 3 acetaldehyde; L-Isoleucine; L-alanine-L-glutamate; L-Lactate; D-Mannose 1-phosphate; Two linked disacharide pentapeptide murein units (uncrosslinked, middle of chain); Two disacharide linked murein units, pentapeptide crosslinked tetrapeptide (A2pm->D-ala) (middle of chain); Two disacharide linked murein units, pentapeptide corsslinked tripeptide (A2pm->A2pm) (middle of chain); Three linked disacharide pentapeptide murein units (uncrosslinked, middle of chain); Three disacharide linked murein units (pentapeptide crosslinked tetrapeptide (A2pm->D-ala) tetrapeptide corsslinked tetrapeptide (A2pm->D-ala)) (middle of chain); Two disacharide linked murein units, tetrapeptide corsslinked tetrapeptide (A2pm->D-ala) (middle of chain); Three disacharide linked murein units (tetrapeptide crosslinked tetrapeptide (A2pm->D-ala) & tetrapeptide corsslinked tetrapeptide (A2pm->D-ala)) (middle of chain); Two linked disacharide pentapeptide and tetrapeptide murein units (uncrosslinked, middle of chain); Two linked disacharide tetrapeptide murein units (uncrosslinked, middle of chain); Two linked disacharide tetrapeptide and tripeptide murein units (uncrosslinked, middle of chain); Two linked disacharide pentapeptide and tripeptide murein units (uncrosslinked, middle of chain); L-Methionine; Undecaprenyl-diphospho-N-acetylmuramoyl-(N-acetylglucosamine)-L-ala-D-glu-meso-2,6-diaminopimeloyl-D-ala-D-ala; Undecaprenyl diphosphate; NMN; Nitrite; Nitrate; Undecaprenyl diphosphate galactose-rhamnose-mannose-abequose-acetyl; Phthiocerol dimycocerosate A (Mtb); (R)-Pantothenate; Propionate (n-C3:0); L-Prolinylglycine; Putrescine; Pyruvate; Quinate; Sulfate; L-Tryptophan; L-Valine; Raffinose; Spermidine; Salmochelin-S4-Fe-III; Salmochelin-S4; Sulfite; Sulfur; Sucrose; Toluene; Undecaprenyl phosphate; Uracil.

Boundary reactions, cytosol, leaves the system: P-Cresol; 4-Hydroxy-benzyl alcohol; 5'-deoxyribose; Lipoate (protein bound).